Organism: Beta vulgaris subsp. vulgaris
Source: SugarbeetCyc enzyme list, placed on PMN pathways by enzyme name (computationally predicted pathway/genome database)

Reaction steps:
1. 4-aminobutanoate + 2-oxoglutarate => succinate semialdehyde + L-glutamate (EC 2.6.1.19)
   enzyme: 4-aminobutyrate aminotransferase, encoded by BV6_132200_RGKP
2. succinate semialdehyde + H2O + NAD+ => succinate + NADH + 2 H+ (EC 1.2.1.24)
   enzyme: succinate semialdehyde dehydrogenase (NAD+), encoded by BV2_047750_KTXE

Genes (2): BV6_132200_RGKP, BV2_047750_KTXE

The pathway described above is: 4-aminobutanoate degradation I

Identifier: PWY-6535
Synonyms: γ-amino-butyrate shunt; GABA degradation; 4-aminobutyrate degradation I; 4-aminobutanoic acid degradation I
Pathway class: 4-Aminobutanoate Degradation
Part of: GABA shunt II
Linked pathways: 4-aminobutanoate -> putrescine degradation I -> putrescine degradation II; succinate -> TCA cycle I (prokaryotic)
Evidence in the reference record: experimental

Summary (from the reference record of this pathway):
General Background 4-aminobutanoate (GABA) is the major inhibitory neurotransmitter in the mammalian brain. Recent findings suggest that GABA has a role as a signal molecule in plants as well [PMID 15003233]. In animals and plants GABA is produced by the cytosolic enzyme glutamate decarboxylase. The most common path for GABA degradation involves transamination to succinate semialdehyde, followed by oxidation to succinate. Diiferent variants of both enzymes are known. The amino-group acceptor for the transamination can be either 2-oxoglutarate (e.g. in mammalian brain [PMID 13044808]) or pyruvate (e.g. in the plant Arabidopsis thaliana ler ). Different variants of the second enzyme, succinate semialdehyde dehydrogenase, were shown to possess different cofactor requirement, for either NAD+, NADP+, or NAD(P)+. The action of glutamate decarboxylase, γ-aminobutyrate aminotransferase and succinate semialdehyde dehydrogenase, combined, defines a short pathway known as the "GABA shunt", since it can channel glutamate into the TCA cycle I (prokaryotic), bypassing two steps of that cycle. While there is no evidence for a special role for GABA in bacteria, the capabillity to degrade it exists in many strains. GABA is present in the environment as a product of plant and animal tissue decay, and many bacteria can synthesize GABA as an intermediate in the degradation of putrescine (see putrescine degradation). The first indication for a bacterial pathway for GABA degradation was found in Pseudomonas fluorescens [PMID 13654294, 13654295]. While some organisms, like Pseudomonas fluorescens, can grow on GABA as the sole carbon and nitrogen source, others, such as Bacillus subtilis, can grow on it only as a nitrogen source [PMID 8951816, 12123465]. About This Pathway This variant of the pathway includes a 2-oxoglutarate-dependent 4-aminobutyrate transaminase and an NAD+-dependent dehydrogenase. This combination of enzymes has been documented in bacteria and animals and in some plants. The transaminase found in animals and bacteria utilizes 2-oxoglutarate (e.g. in mammalian brain [PMID 13044808]). While this form of enzyme appears to be a minor form in plants, studies of ripening tomatoes have shown that in this plant 2-oxoglutarate-dependent activity is significantly higher (4200 times) than pyruvate-dependent activity [PMID 18713763]. Regarding the hydrogenase, NAD-specific variant have been studied from many bacteria, fungi, plants and animals [PMID 6995433, 18713763, 3190233].
